A KEGG organism pathway
Organism: Cryptococcus deuterogattii (Eukaryotes > Fungi > Basidiomycetes > Tremellomycetes)
Genes are placed on KEGG's reference pathway by orthology. The organism may not use every step.

Genes
* CNBG_2825: ATP-dependent DNA helicase II subunit 1 [K10884]
* CNBG_0041: ATP-dependent DNA helicase 2 subunit 2 [K10885]
* CNBG_3153: uncharacterized protein [K10887; EC 3.1.-.-]
* CNBG_2658: DNA polymerase lambda subunit [K03512; EC 2.7.7.7, 4.2.99.-]
* CNBG_4574: DNA polymerase mu subunit [K03513; EC 2.7.7.7]
* CNBG_3179: uncharacterized protein [K10777; EC 6.5.1.1]
* CNBG_4034: uncharacterized protein [K10777; EC 6.5.1.1]
* CNBG_5074: DNA repair protein RAD50 [K10866; EC 3.6.-.-]
* CNBG_4189: DNA repair protein (mre11) [K10865]
* CNBG_0571: flap endonuclease 1 [K04799; EC 3.1.-.-]

The pathway described above: Non-homologous end-joining - Cryptococcus deuterogattii
KEGG pathway cdeu03450
Class: Genetic Information Processing > Replication and repair
